# Non-homologous end-joining - Georgenia yuyongxinii
KEGG pathway gyu03450
Organism: Georgenia yuyongxinii (Prokaryotes > Bacteria > Actinomycetota > Georgenia)
Genes are placed on KEGG's reference pathway by orthology. The organism may not use every step.
Class: Genetic Information Processing > Replication and repair

Genes
- FE374_12030: Ku protein [K10979]
- FE374_11970: ATP-dependent DNA ligase [K01971; EC 6.5.1.1]
